Pathway: Oxidative phosphorylation - Candidatus Nitrohelix vancouverensis
KEGG pathway nva00190
Organism: Candidatus Nitrohelix vancouverensis (Prokaryotes > Bacteria > Nitrospinota > Nitrohelix)
The steps and any description are KEGG's general ones. This genome's genes are matched to them by orthology.
Only part of this genome's gene assignments is listed here.
Class: Metabolism > Energy metabolism

[Reactions]
Succinate + Quinone => Fumarate + Hydroquinone. Quinone + Succinate <=> Hydroquinone + Fumarate (R02164, EC 1.3.5.1). Catalysed by succinate dehydrogenase flavoprotein subunit: sdhA (G3M78_15120); succinate dehydrogenase iron-sulfur subunit: sdhB (G3M78_08470), sdhB (G3M78_15125).
Ubiquinone + NADH + H+ => Ubiquinol + NAD+. Ubiquinone + NADH + H+ + 4 H+ <=> Ubiquinol + NAD+ + 4 H+ (R11945, EC 7.1.1.2). Catalysed by NADH-quinone oxidoreductase subunit G: nuoG (G3M78_14860); NADH-quinone oxidoreductase subunit H: nuoH (G3M78_10045), nuoH (G3M78_14855); NADH-quinone oxidoreductase subunit K: nuoK (G3M78_10030), nuoK (G3M78_14840); NADH-quinone oxidoreductase subunit M: G3M78_14830.

[Other genes on the map]
ppa (G3M78_02275): inorganic pyrophosphatase [K01507; EC 3.6.1.1]
atpF (G3M78_09085): F-type H+-transporting ATPase subunit b [K02109]
atpE (G3M78_09090): F-type H+-transporting ATPase subunit c [K02110]
atpD (G3M78_09065): F-type H+/Na+-transporting ATPase subunit beta [K02112; EC 7.1.2.2, 7.2.2.1]
atpH (G3M78_09080): F-type H+-transporting ATPase subunit delta [K02113]
atpG (G3M78_09070): F-type H+-transporting ATPase subunit gamma [K02115]
G3M78_11985: quinol---cytochrome c reductase cytochrome b subunit, bacillus type [K03887; EC 7.1.1.8]
G3M78_13155: quinol---cytochrome c reductase cytochrome b subunit, bacillus type [K03887; EC 7.1.1.8]

[Modules complete in this genome]
NADH:quinone oxidoreductase, prokaryotes (M00144)
F-type ATPase, prokaryotes and chloroplasts (M00157)
